EMBL GEMs Croceicoccus pelagius Ery9: Transport, Inner Membrane
Organism: Croceicoccus pelagius Ery9
106 reactions and 22 genes.
The model file names no subsystems; reactions are grouped by the subsystem or pathway that their identifiers have in BiGG, VMH, KEGG or MetaCyc, so a group may be only a fragment of its pathway.

reaction | equation | compartment | EC | gene rule | PMID
2AGPA120tipp: 2-Acyl-sn-glycero-3-phosphatidate (n-C12:0) transporter via facilitated diffusion (periplasm) | 2-dodecanoyl-sn-glycerol 3-phosphate [periplasm] -> 2-dodecanoyl-sn-glycerol 3-phosphate [cytosol] | several | - | - | -
2AGPA140tipp: 2-Acyl-sn-glycero-3-phosphatidate (n-C14:0) transporter via facilitated diffusion (periplasm) | 2-tetradecanoyl-sn-glycerol 3-phosphate [periplasm] -> 2-tetradecanoyl-sn-glycerol 3-phosphate [cytosol] | several | - | - | -
2AGPA141tipp: 2-Acyl-sn-glycero-3-phosphatidate (n-C14:1) transporter via facilitated diffusion (periplasm) | 2-tetradec-7-enoyl-sn-glycerol 3-phosphate [periplasm] -> 2-tetradec-7-enoyl-sn-glycerol 3-phosphate [cytosol] | several | - | - | -
2AGPA160tipp: 2-Acyl-sn-glycero-3-phosphatidate (n-C16:0) transporter via facilitated diffusion (periplasm) | 2-hexadecanoyl-sn-glycerol 3-phosphate [periplasm] -> 2-hexadecanoyl-sn-glycerol 3-phosphate [cytosol] | several | - | - | -
2AGPA161tipp: 2-Acyl-sn-glycero-3-phosphatidate (n-C16:1) transporter via facilitated diffusion (periplasm) | 2-hexadec-9-enoyl-sn-glycerol 3-phosphate [periplasm] -> 2-hexadec-9-enoyl-sn-glycerol 3-phosphate [cytosol] | several | - | - | -
2AGPA180tipp: 2-Acyl-sn-glycero-3-phosphatidate (n-C18:0) transporter via facilitated diffusion (periplasm) | 2-octadecanoyl-sn-glycerol 3-phosphate [periplasm] -> 2-octadecanoyl-sn-glycerol 3-phosphate [cytosol] | several | - | - | -
2AGPA181tipp: 2-Acyl-sn-glycero-3-phosphatidate (n-C18:1) transporter via facilitated diffusion (periplasm) | 2-octadec-11-enoyl-sn-glycerol 3-phosphate [periplasm] -> 2-octadec-11-enoyl-sn-glycerol 3-phosphate [cytosol] | several | - | - | -
2AGPE120tipp: 2-Acyl-sn-glycero-3-phosphoethanolamine (n-C12:0) transporter via facilitated diffusion (periplasm) | 2-Acyl-sn-glycero-3-phosphoethanolamine (n-C12:0) [periplasm] -> 2-Acyl-sn-glycero-3-phosphoethanolamine (n-C12:0) [cytosol] | several | - | - | -
2AGPE140tipp: 2-Acyl-sn-glycero-3-phosphoethanolamine (n-C14:0) transporter via facilitated diffusion (periplasm) | 2-Acyl-sn-glycero-3-phosphoethanolamine (n-C14:0) [periplasm] -> 2-Acyl-sn-glycero-3-phosphoethanolamine (n-C14:0) [cytosol] | several | - | - | -
2AGPE141tipp: 2-Acyl-sn-glycero-3-phosphoethanolamine (n-C14:1) transporter via facilitated diffusion (periplasm) | 2-Acyl-sn-glycero-3-phosphoethanolamine (n-C14:1) [periplasm] -> 2-Acyl-sn-glycero-3-phosphoethanolamine (n-C14:1) [cytosol] | several | - | - | -
2AGPE160tipp: 2-Acyl-sn-glycero-3-phosphoethanolamine (n-C16:0) transporter via facilitated diffusion (periplasm) | 2-Acyl-sn-glycero-3-phosphoethanolamine (n-C16:0) [periplasm] -> 2-Acyl-sn-glycero-3-phosphoethanolamine (n-C16:0) [cytosol] | several | - | - | -
2AGPE161tipp: 2-Acyl-sn-glycero-3-phosphoethanolamine (n-C16:1) transporter via facilitated diffusion (periplasm) | 2-Acyl-sn-glycero-3-phosphoethanolamine (n-C16:1) [periplasm] -> 2-Acyl-sn-glycero-3-phosphoethanolamine (n-C16:1) [cytosol] | several | - | - | -
2AGPE180tipp: 2-Acyl-sn-glycero-3-phosphoethanolamine (n-C18:0) transporter via facilitated diffusion (periplasm) | 2-Acyl-sn-glycero-3-phosphoethanolamine (n-C18:0) [periplasm] -> 2-Acyl-sn-glycero-3-phosphoethanolamine (n-C18:0) [cytosol] | several | - | - | -
2AGPE181tipp: 2-Acyl-sn-glycero-3-phosphoethanolamine (n-C18:1) transporter via facilitated diffusion (periplasm) | 2-Acyl-sn-glycero-3-phosphoethanolamine (n-C18:1) [periplasm] -> 2-Acyl-sn-glycero-3-phosphoethanolamine (n-C18:1) [cytosol] | several | - | - | -
2AGPG120tipp: 2-Acyl-sn-glycero-3-phosphoglycerol (n-C12:0) transporter via facilitated diffusion (periplasm) | 2-Acyl-sn-glycero-3-phosphoglycerol (n-C12:0) [periplasm] -> 2-Acyl-sn-glycero-3-phosphoglycerol (n-C12:0) [cytosol] | several | - | - | -
2AGPG140tipp: 2-Acyl-sn-glycero-3-phosphoglycerol (n-C14:0) transporter via facilitated diffusion (periplasm) | 2-Acyl-sn-glycero-3-phosphoglycerol (n-C14:0) [periplasm] -> 2-Acyl-sn-glycero-3-phosphoglycerol (n-C14:0) [cytosol] | several | - | - | -
2AGPG141tipp: 2-Acyl-sn-glycero-3-phosphoglycerol (n-C14:1) transporter via facilitated diffusion (periplasm) | 2-Acyl-sn-glycero-3-phosphoglycerol (n-C14:1) [periplasm] -> 2-Acyl-sn-glycero-3-phosphoglycerol (n-C14:1) [cytosol] | several | - | - | -
2AGPG160tipp: 2-Acyl-sn-glycero-3-phosphoglycerol (n-C16:0) transporter via facilitated diffusion (periplasm) | 2-Acyl-sn-glycero-3-phosphoglycerol (n-C16:0) [periplasm] -> 2-Acyl-sn-glycero-3-phosphoglycerol (n-C16:0) [cytosol] | several | - | - | -
2AGPG161tipp: 2-Acyl-sn-glycero-3-phosphoglycerol (n-C16:1) transporter via facilitated diffusion (periplasm) | 2-Acyl-sn-glycero-3-phosphoglycerol (n-C16:1) [periplasm] -> 2-Acyl-sn-glycero-3-phosphoglycerol (n-C16:1) [cytosol] | several | - | - | -
2AGPG180tipp: 2-Acyl-sn-glycero-3-phosphoglycerol (n-C18:0) transporter via facilitated diffusion (periplasm) | 2-Acyl-sn-glycero-3-phosphoglycerol (n-C18:0) [periplasm] -> 2-Acyl-sn-glycero-3-phosphoglycerol (n-C18:0) [cytosol] | several | - | - | -
2AGPG181tipp: 2-Acyl-sn-glycero-3-phosphoglycerol (n-C18:1) transporter via facilitated diffusion (periplasm) | 2-Acyl-sn-glycero-3-phosphoglycerol (n-C18:1) [periplasm] -> 2-Acyl-sn-glycero-3-phosphoglycerol (n-C18:1) [cytosol] | several | - | - | -
3MBt2pp: H+/Isovalerate symport (periplasm) | H+ [periplasm] + 3-Methylbutanoic acid [periplasm] -> H+ [cytosol] + 3-Methylbutanoic acid [cytosol] | several | - | WP_066766589.1 | -
3MBt4pp: Na+/Isovalerate symport (periplasm) | Sodium [periplasm] + 3-Methylbutanoic acid [periplasm] -> Sodium [cytosol] + 3-Methylbutanoic acid [cytosol] | several | - | WP_066766589.1 | -
4HBALDt2pp: 4-hydroxybenzoaldehyde transport in via proton symport  (periplasm) | H+ [periplasm] + 4-Hydroxybenzaldehyde [periplasm] -> H+ [cytosol] + 4-Hydroxybenzaldehyde [cytosol] | several | - | - | -
4HOXPACt2pp: 4 hydroxyphenylacetate transport in via proton symport periplasm | H+ [periplasm] + 4-Hydroxyphenylacetate [periplasm] -> H+ [cytosol] + 4-Hydroxyphenylacetate [cytosol] | several | - | WP_066762997.1 | -
ACt2rpp: Acetate reversible transport via proton symport (periplasm) | Acetate [periplasm] + H+ [periplasm] <-> Acetate [cytosol] + H+ [cytosol] | several | - | WP_066766589.1 | -
ACt4pp: Na+/Acetate symport (periplasm) | Acetate [periplasm] + Sodium [periplasm] <-> Acetate [cytosol] + Sodium [cytosol] | several | - | WP_066766589.1 | -
ALAALAabcpp: D-alanyl-D-alanine (DalaDala) transport via ABC system (periplasm) | ATP [cytosol] + H2O [cytosol] + D-Alanyl-D-alanine [periplasm] -> ADP [cytosol] + D-Alanyl-D-alanine [cytosol] + H+ [cytosol] + Phosphate [cytosol] | several | - | - | -
ASPt2pp: L-aspartate transport in via proton symport (periplasm) | L-Aspartate [periplasm] + H+ [periplasm] -> L-Aspartate [cytosol] + H+ [cytosol] | several | - | WP_066763433.1 | -
BTOHt2rpp: Butanol transport via proton symport (periplasm) | H+ [periplasm] + Butanol [periplasm] <-> H+ [cytosol] + Butanol [cytosol] | several | - | - | -
BUTt2rpp: Butyrate transport via proton symport, reversible (periplasm) | Butyrate (n-C4:0) [periplasm] + H+ [periplasm] <-> Butyrate (n-C4:0) [cytosol] + H+ [cytosol] | several | - | WP_066766589.1 | -
BUTt4pp: Butyrate transport via sodium symport (periplasm) | Butyrate (n-C4:0) [periplasm] + Sodium [periplasm] -> Butyrate (n-C4:0) [cytosol] + Sodium [cytosol] | several | - | WP_066766589.1 | -
CD2t4pp: Cadmium (Cd+2) transport out via proton antiport (periplasm) | Cadmium [cytosol] + H+ [periplasm] + Potassium [periplasm] -> H+ [cytosol] + Potassium [cytosol] + Cadmium [periplasm] | several | - | WP_066761527.1 and WP_066761529.1 and WP_066761530.1 and WP_066761535.1 | -
CHLt2pp: Choline transport via proton symport (periplasm) | Choline [periplasm] + H+ [periplasm] -> Choline [cytosol] + H+ [cytosol] | several | - | WP_066763951.1 | -
CO2tpp: CO2 transporter via diffusion (periplasm) | CO2 [periplasm] <-> CO2 [cytosol] | several | - | none (spontaneous) | -
COBALTt4pp: Cobalt transport out via proton antiporter (periplasm) | Co2+ [cytosol] + H+ [periplasm] + Potassium [periplasm] -> H+ [cytosol] + Potassium [cytosol] + Co2+ [periplasm] | several | - | WP_066761527.1 and WP_066761529.1 and WP_066761530.1 and WP_066761535.1 | -
CRNt2rpp: L-carnitine outward transport (H+ antiport) | L-Carnitine [periplasm] + H+ [periplasm] <-> L-Carnitine [cytosol] + H+ [cytosol] | several | - | WP_066761857.1 | -
DALAt2pp: D-alanine transport in via proton symport (periplasm) | D-Alanine [periplasm] + H+ [periplasm] -> D-Alanine [cytosol] + H+ [cytosol] | several | - | - | -
ETOHtrpp: Ethanol reversible transport via diffusion (periplasm) | Ethanol [periplasm] <-> Ethanol [cytosol] | several | - | none (spontaneous) | -
FACOAL40It2pp: Fatty-acid--CoA ligase (isobutanoate transport via vectoral Co-A coupling) | ATP [cytosol] + Coenzyme A [cytosol] + H+ [periplasm] + Isobutyrate [periplasm] -> AMP [cytosol] + H+ [cytosol] + Diphosphate [cytosol] + Isobutyryl-CoA [cytosol] | several | - | WP_066762205.1 | -
FACOAL40t2pp: Fatty-acid--CoA ligase (butanoate transport via vectoral Co-A coupling) | ATP [cytosol] + Coenzyme A [cytosol] + Butyrate (n-C4:0) [periplasm] + H+ [periplasm] -> AMP [cytosol] + Butanoyl-CoA [cytosol] + H+ [cytosol] + Diphosphate [cytosol] | several | - | WP_066762205.1 | -
FACOAL50It2pp: Fatty-acid--CoA ligase (isovalerate transport via vectoral Co-A coupling) | ATP [cytosol] + Coenzyme A [cytosol] + H+ [periplasm] + 3-Methylbutanoic acid [periplasm] -> AMP [cytosol] + H+ [cytosol] + Diphosphate [cytosol] + Isovaleryl-CoA [cytosol] | several | - | WP_066762205.1 | -
FE3Gabcpp: Iron (III) transport via ABC system (GTP) (periplasm) | GTP [cytosol] + H2O [cytosol] + Fe3+ [periplasm] -> Fe3+ [cytosol] + GDP [cytosol] + H+ [cytosol] + Phosphate [cytosol] | several | - | WP_066761597.1 | -
GALURt2rpp: D-galacturonate transport via proton symport, reversible (periplasm) | D-Galacturonate [periplasm] + H+ [periplasm] <-> D-Galacturonate [cytosol] + H+ [cytosol] | several | - | WP_066765224.1 | -
GLCt2pp: D-glucose transport in via proton symport (periplasm) | D-Glucose [periplasm] + H+ [periplasm] -> D-Glucose [cytosol] + H+ [cytosol] | several | - | WP_066763646.1 | -
GLCURt2rpp: D-glucuronate transport via proton symport, reversible (periplasm) | D-Glucuronate [periplasm] + H+ [periplasm] <-> D-Glucuronate [cytosol] + H+ [cytosol] | several | - | WP_066765224.1 | -
GLUt2rpp: L-glutamate transport via proton symport, reversible (periplasm) | L-Glutamate [periplasm] + H+ [periplasm] <-> L-Glutamate [cytosol] + H+ [cytosol] | several | - | WP_066763433.1 | -
GLYCtpp: Glycerol transport via channel (periplasm) | Glycerol [cytosol] <-> Glycerol [periplasm] | several | - | none (spontaneous) | -
GUAtpp: Guanine transport via diffusion (periplasm) | Guanine [periplasm] <-> Guanine [cytosol] | several | - | - | -
H2Otpp: H2O transport via diffusion (periplasm) | H2O [periplasm] <-> H2O [cytosol] | several | - | none (spontaneous) | -
HEXt2rpp: Hexanoate transport via proton symport, reversible (periplasm) | H+ [periplasm] + Hexanoate (n-C6:0) [periplasm] <-> H+ [cytosol] + Hexanoate (n-C6:0) [cytosol] | several | - | - | -
HYXNtpp: Hypoxanthine transport (periplasm) | Hypoxanthine [periplasm] <-> Hypoxanthine [cytosol] | several | - | - | -
INDOLEt2pp: Indole transport via proton symport, irreversible (periplasm) | H+ [cytosol] + Indole [cytosol] -> H+ [periplasm] + Indole [periplasm] | several | - | WP_066766531.1 or (WP_066766530.1 and WP_066766531.1) or (WP_066764566.1 and WP_066766530.1 and WP_066766531.1) | -
INSt2pp: Inosine transport in via proton symport (periplasm) | H+ [periplasm] + Inosine [periplasm] <-> H+ [cytosol] + Inosine [cytosol] | several | - | - | -
MEOHtrpp: Methanol reversible transport via diffusion (periplasm) | Methanol [periplasm] <-> Methanol [cytosol] | several | - | none (spontaneous) | -
M_XYLtpp: XYLtpp | M-Xylene [periplasm] <-> M-Xylene [cytosol] | several | - | - | -
NI2t4pp: Nickel transport out via antiport (periplasm) | Nickel [cytosol] + H+ [periplasm] + Potassium [periplasm] -> H+ [cytosol] + Potassium [cytosol] + Nickel [periplasm] | several | - | WP_066761527.1 and WP_066761529.1 and WP_066761530.1 and WP_066761535.1 | -
OXFOt4pp: Oxalate:Formate antiporter (periplasm) | Formate [cytosol] + Oxalate [periplasm] <-> Oxalate [cytosol] + Formate [periplasm] | several | - | - | -
PA120abcpp: Phosphatidate transport via ABC system (n-C12:0, periplasm) | ATP [cytosol] + H2O [cytosol] + 1,2-didodecanoyl-sn-glycerol 3-phosphate [cytosol] -> ADP [cytosol] + H+ [cytosol] + Phosphate [cytosol] + 1,2-didodecanoyl-sn-glycerol 3-phosphate [periplasm] | several | - | WP_066764737.1 | -
PA140abcpp: Phosphatidate transport via ABC system (n-C14:0, periplasm) | ATP [cytosol] + H2O [cytosol] + 1,2-ditetradecanoyl-sn-glycerol 3-phosphate [cytosol] -> ADP [cytosol] + H+ [cytosol] + Phosphate [cytosol] + 1,2-ditetradecanoyl-sn-glycerol 3-phosphate [periplasm] | several | - | WP_066764737.1 | -
PA141abcpp: Phosphatidate transport via ABC system (n-C14:1, periplasm) | ATP [cytosol] + H2O [cytosol] + 1,2-ditetradec-7-enoyl-sn-glycerol 3-phosphate [cytosol] -> ADP [cytosol] + H+ [cytosol] + Phosphate [cytosol] + 1,2-ditetradec-7-enoyl-sn-glycerol 3-phosphate [periplasm] | several | - | WP_066764737.1 | -
PA160abcpp: Phosphatidate transport via ABC system (n-C16:0, periplasm) | ATP [cytosol] + H2O [cytosol] + 1,2-dihexadecanoyl-sn-glycerol 3-phosphate [cytosol] -> ADP [cytosol] + H+ [cytosol] + Phosphate [cytosol] + 1,2-dihexadecanoyl-sn-glycerol 3-phosphate [periplasm] | several | - | WP_066764737.1 | -
PA161abcpp: Phosphatidate transport via ABC system (n-C16:1, periplasm) | ATP [cytosol] + H2O [cytosol] + 1,2-dihexadec-9-enoyl-sn-glycerol 3-phosphate [cytosol] -> ADP [cytosol] + H+ [cytosol] + Phosphate [cytosol] + 1,2-dihexadec-9-enoyl-sn-glycerol 3-phosphate [periplasm] | several | - | WP_066764737.1 | -
PA180abcpp: Phosphatidate transport via ABC system (n-C18:0, periplasm) | ATP [cytosol] + H2O [cytosol] + 1,2-dioctadecanoyl-sn-glycerol 3-phosphate [cytosol] -> ADP [cytosol] + H+ [cytosol] + Phosphate [cytosol] + 1,2-dioctadecanoyl-sn-glycerol 3-phosphate [periplasm] | several | - | WP_066764737.1 | -
PA181abcpp: Phosphatidate transport via ABC system (n-C18:1, periplasm) | ATP [cytosol] + H2O [cytosol] + 1,2-dioctadec-11-enoyl-sn-glycerol 3-phosphate [cytosol] -> ADP [cytosol] + H+ [cytosol] + Phosphate [cytosol] + 1,2-dioctadec-11-enoyl-sn-glycerol 3-phosphate [periplasm] | several | - | WP_066764737.1 | -
PE120abcpp: Phosphatidylethanolamine transport via ABC system (n-C12:0, periplasm) | ATP [cytosol] + H2O [cytosol] + Phosphatidylethanolamine (didodecanoyl, n-C12:0) [cytosol] -> ADP [cytosol] + H+ [cytosol] + Phosphate [cytosol] + Phosphatidylethanolamine (didodecanoyl, n-C12:0) [periplasm] | several | - | WP_066763729.1 or WP_066764737.1 | -
PE140abcpp: Phosphatidylethanolamine transport via ABC system (n-C14:0, periplasm) | ATP [cytosol] + H2O [cytosol] + Phosphatidylethanolamine (ditetradecanoyl, n-C14:0) [cytosol] -> ADP [cytosol] + H+ [cytosol] + Phosphate [cytosol] + Phosphatidylethanolamine (ditetradecanoyl, n-C14:0) [periplasm] | several | - | WP_066764737.1 | -
PE141abcpp: Phosphatidylethanolamine transport via ABC system (n-C14:1, periplasm) | ATP [cytosol] + H2O [cytosol] + Phosphatidylethanolamine (ditetradec-7-enoyl, n-C14:1) [cytosol] -> ADP [cytosol] + H+ [cytosol] + Phosphate [cytosol] + Phosphatidylethanolamine (ditetradec-7-enoyl, n-C14:1) [periplasm] | several | - | WP_066764737.1 | -
PE160abcpp: Phosphatidylethanolamine transport via ABC system (n-C16:0, periplasm) | ATP [cytosol] + H2O [cytosol] + Phosphatidylethanolamine (dihexadecanoyl, n-C16:0) [cytosol] -> ADP [cytosol] + H+ [cytosol] + Phosphate [cytosol] + Phosphatidylethanolamine (dihexadecanoyl, n-C16:0) [periplasm] | several | - | WP_066763729.1 or WP_066764737.1 | -
PE161abcpp: Phosphatidylethanolamine transport via ABC system (n-C16:1, periplasm) | ATP [cytosol] + H2O [cytosol] + Phosphatidylethanolamine (dihexadec-9enoyl, n-C16:1) [cytosol] -> ADP [cytosol] + H+ [cytosol] + Phosphate [cytosol] + Phosphatidylethanolamine (dihexadec-9enoyl, n-C16:1) [periplasm] | several | - | WP_066763729.1 or WP_066764737.1 | -
PE180abcpp: Phosphatidylethanolamine transport via ABC system (n-C18:0, periplasm) | ATP [cytosol] + H2O [cytosol] + Phosphatidylethanolamine (dioctadecanoyl, n-C18:0) [cytosol] -> ADP [cytosol] + H+ [cytosol] + Phosphate [cytosol] + Phosphatidylethanolamine (dioctadecanoyl, n-C18:0) [periplasm] | several | - | WP_066763729.1 or WP_066764737.1 | -
PE181abcpp: Phosphatidylethanolamine transport via ABC system (n-C18:1, periplasm) | ATP [cytosol] + H2O [cytosol] + Phosphatidylethanolamine (dioctadec-11-enoyl, n-C18:1) [cytosol] -> ADP [cytosol] + H+ [cytosol] + Phosphate [cytosol] + Phosphatidylethanolamine (dioctadec-11-enoyl, n-C18:1) [periplasm] | several | - | WP_066763729.1 or WP_066764737.1 | -
PG120abcpp: Phosphatidylglycerol transport via ABC system (n-C12:0, periplasm) | ATP [cytosol] + H2O [cytosol] + Phosphatidylglycerol (didodecanoyl, n-C12:0) [cytosol] -> ADP [cytosol] + H+ [cytosol] + Phosphate [cytosol] + Phosphatidylglycerol (didodecanoyl, n-C12:0) [periplasm] | several | - | WP_066764737.1 | -
PG140abcpp: Phosphatidylglycerol transport via ABC system (n-C14:0, periplasm) | ATP [cytosol] + H2O [cytosol] + Phosphatidylglycerol (ditetradecanoyl, n-C14:0) [cytosol] -> ADP [cytosol] + H+ [cytosol] + Phosphate [cytosol] + Phosphatidylglycerol (ditetradecanoyl, n-C14:0) [periplasm] | several | - | WP_066764737.1 | -
PG141abcpp: Phosphatidylglycerol transport via ABC system (n-C14:1, periplasm) | ATP [cytosol] + H2O [cytosol] + Phosphatidylglycerol (ditetradec-7-enoyl, n-C14:1) [cytosol] -> ADP [cytosol] + H+ [cytosol] + Phosphate [cytosol] + Phosphatidylglycerol (ditetradec-7-enoyl, n-C14:1) [periplasm] | several | - | WP_066764737.1 | -
PG160abcpp: Phosphatidylglycerol transport via ABC system (n-C16:0, periplasm) | ATP [cytosol] + H2O [cytosol] + Phosphatidylglycerol (dihexadecanoyl, n-C16:0) [cytosol] -> ADP [cytosol] + H+ [cytosol] + Phosphate [cytosol] + Phosphatidylglycerol (dihexadecanoyl, n-C16:0) [periplasm] | several | - | WP_066764737.1 | -
PG161abcpp: Phosphatidylglycerol transport via ABC system (n-C16:1, periplasm) | ATP [cytosol] + H2O [cytosol] + Phosphatidylglycerol (dihexadec-9-enoyl, n-C16:1) [cytosol] -> ADP [cytosol] + H+ [cytosol] + Phosphate [cytosol] + Phosphatidylglycerol (dihexadec-9-enoyl, n-C16:1) [periplasm] | several | - | WP_066764737.1 | -
PG180abcpp: Phosphatidylglycerol transport via ABC system (n-C18:0, periplasm) | ATP [cytosol] + H2O [cytosol] + Phosphatidylglycerol (dioctadecanoyl, n-C18:0) [cytosol] -> ADP [cytosol] + H+ [cytosol] + Phosphate [cytosol] + Phosphatidylglycerol (dioctadecanoyl, n-C18:0) [periplasm] | several | - | WP_066764737.1 | -
PG181abcpp: Phosphatidylglycerol transport via ABC system (n-C18:1, periplasm) | ATP [cytosol] + H2O [cytosol] + Phosphatidylglycerol (dioctadec-11-enoyl, n-C18:1) [cytosol] -> ADP [cytosol] + H+ [cytosol] + Phosphate [cytosol] + Phosphatidylglycerol (dioctadec-11-enoyl, n-C18:1) [periplasm] | several | - | WP_066764737.1 | -
PGP120abcpp: Phosphatidylglycerophosphate transport via ABC system (n-C12:0, periplasm) | ATP [cytosol] + H2O [cytosol] + Phosphatidylglycerophosphate (didodecanoyl, n-C12:0) [cytosol] -> ADP [cytosol] + H+ [cytosol] + Phosphate [cytosol] + Phosphatidylglycerophosphate (didodecanoyl, n-C12:0) [periplasm] | several | - | WP_066763729.1 or WP_066764737.1 | -
PGP140abcpp: Phosphatidylglycerophosphate transport via ABC system (n-C14:0, periplasm) | ATP [cytosol] + H2O [cytosol] + Phosphatidylglycerophosphate (ditetradecanoyl, n-C14:0) [cytosol] -> ADP [cytosol] + H+ [cytosol] + Phosphate [cytosol] + Phosphatidylglycerophosphate (ditetradecanoyl, n-C14:0) [periplasm] | several | - | WP_066764737.1 | -
PGP141abcpp: Phosphatidylglycerophosphate transport via ABC system (n-C14:1, periplasm) | ATP [cytosol] + H2O [cytosol] + Phosphatidylglycerophosphate (ditetradec-7-enoyl, n-C14:1) [cytosol] -> ADP [cytosol] + H+ [cytosol] + Phosphate [cytosol] + Phosphatidylglycerophosphate (ditetradec-7-enoyl, n-C14:1) [periplasm] | several | - | WP_066764737.1 | -
PGP160abcpp: Phosphatidylglycerophosphate transport via ABC system (n-C16:0, periplasm) | ATP [cytosol] + H2O [cytosol] + Phosphatidylglycerophosphate (dihexadecanoyl, n-C16:0) [cytosol] -> ADP [cytosol] + H+ [cytosol] + Phosphate [cytosol] + Phosphatidylglycerophosphate (dihexadecanoyl, n-C16:0) [periplasm] | several | - | WP_066763729.1 or WP_066764737.1 | -
PGP161abcpp: Phosphatidylglycerophosphate transport via ABC system (n-C16:1, periplasm) | ATP [cytosol] + H2O [cytosol] + Phosphatidylglycerophosphate (dihexadec-9-enoyl, n-C16:1) [cytosol] -> ADP [cytosol] + H+ [cytosol] + Phosphate [cytosol] + Phosphatidylglycerophosphate (dihexadec-9-enoyl, n-C16:1) [periplasm] | several | - | WP_066763729.1 or WP_066764737.1 | -
PGP180abcpp: Phosphatidylglycerophosphate transport via ABC system (n-C18:0, periplasm) | ATP [cytosol] + H2O [cytosol] + Phosphatidylglycerophosphate (dioctadecanoyl, n-C18:0) [cytosol] -> ADP [cytosol] + H+ [cytosol] + Phosphate [cytosol] + Phosphatidylglycerophosphate (dioctadecanoyl, n-C18:0) [periplasm] | several | - | WP_066763729.1 or WP_066764737.1 | -
PGP181abcpp: Phosphatidylglycerophosphate transport via ABC system (n-C18:1, periplasm) | ATP [cytosol] + H2O [cytosol] + Phosphatidylglycerophosphate (dioctadec-11-enoyl, n-C18:1) [cytosol] -> ADP [cytosol] + H+ [cytosol] + Phosphate [cytosol] + Phosphatidylglycerophosphate (dioctadec-11-enoyl, n-C18:1) [periplasm] | several | - | WP_066763729.1 or WP_066764737.1 | -
PPA_1pp: Inorganic diphosphatase (one proton translocation) (periplasm) | H2O [cytosol] + Diphosphate [cytosol] -> 2 Phosphate [cytosol] + H+ [periplasm] | several | 3.6.1.1 | WP_066764019.1 | -
PPAt2pp: H+/Propionate symporter (periplasm) | H+ [periplasm] + Propionate (n-C3:0) [periplasm] -> H+ [cytosol] + Propionate (n-C3:0) [cytosol] | several | - | WP_066766589.1 | -
PPAt4pp: Na+/Propionate symporter (periplasm) | Sodium [periplasm] + Propionate (n-C3:0) [periplasm] -> Sodium [cytosol] + Propionate (n-C3:0) [cytosol] | several | - | WP_066764218.1 or WP_066766589.1 | -
PROGLYabcpp: L-Prolinylglycine (Pro-Gly) transport via ABC system (periplasm) | ATP [cytosol] + H2O [cytosol] + L-Prolinylglycine [periplasm] -> ADP [cytosol] + H+ [cytosol] + Phosphate [cytosol] + L-Prolinylglycine [cytosol] | several | - | - | -
PROt2rpp: L-proline reversible transport via proton symport (periplasm) | H+ [periplasm] + L-Proline [periplasm] <-> H+ [cytosol] + L-Proline [cytosol] | several | - | WP_066761857.1 | -
PROt4pp: Na+/Proline-L symporter (periplasm) | Sodium [periplasm] + L-Proline [periplasm] -> Sodium [cytosol] + L-Proline [cytosol] | several | - | WP_066764218.1 | -
P_XYLtpp: P XYLtpp | P-methyltoluene [periplasm] <-> P-methyltoluene [cytosol] | several | - | - | -
PYRt2rpp: Pyruvate reversible transport via proton symport (periplasm) | H+ [periplasm] + Pyruvate [periplasm] <-> H+ [cytosol] + Pyruvate [cytosol] | several | - | WP_066766589.1 | -
PYRt4pp: Pyruvate transport via sodium symport | Sodium [periplasm] + Pyruvate [periplasm] -> Sodium [cytosol] + Pyruvate [cytosol] | several | - | WP_066766589.1 | -
SALCHS4abcpp: Salmochelin S4 transport via ABC system periplasm | ATP [cytosol] + H2O [cytosol] + Salmochelin-S4 [cytosol] -> ADP [cytosol] + H+ [cytosol] + Phosphate [cytosol] + Salmochelin-S4 [periplasm] | several | - | WP_066767025.1 | -
TAURabcpp: Taurine transport via ABC system (periplasm) | ATP [cytosol] + H2O [cytosol] + Taurine [periplasm] -> ADP [cytosol] + H+ [cytosol] + Phosphate [cytosol] + Taurine [cytosol] | several | 3.6.3.36 | - | -
THMDt2pp: Thymidine transport in via proton symport (periplasm) | H+ [periplasm] + Thymidine [periplasm] <-> H+ [cytosol] + Thymidine [cytosol] | several | - | - | -
TOLt2pp: Toluene transport in via proton symport | H+ [periplasm] + Toluene [periplasm] -> H+ [cytosol] + Toluene [cytosol] | several | - | - | -
ZN2t4pp: Zinc transport out via antiport (periplasm) | Zinc [cytosol] + H+ [periplasm] + Potassium [periplasm] -> H+ [cytosol] + Potassium [cytosol] + Zinc [periplasm] | several | - | WP_066761527.1 and WP_066761529.1 and WP_066761530.1 and WP_066761535.1 | -
CRNDt2rpp: D-carnitine outward transport (H+ antiport) | D-Carnitine [periplasm] + H+ [periplasm] <-> D-Carnitine [cytosol] + H+ [cytosol] | several | - | WP_066761857.1 | -
CRNt8pp: L-carnitine/D-carnitine antiporter (periplasm) | D-Carnitine [cytosol] + L-Carnitine [periplasm] -> L-Carnitine [cytosol] + D-Carnitine [periplasm] | several | - | - | -
DARBabcpp: D-arabinose transport via ABC system (periplasm) | ATP [cytosol] + H2O [cytosol] + D Arabinose [periplasm] -> ADP [cytosol] + H+ [cytosol] + Phosphate [cytosol] + D Arabinose [cytosol] | several | - | - | -
DARBt3ipp: D-arabinose transport via proton antiport (periplasm) | H+ [periplasm] + D Arabinose [cytosol] -> H+ [cytosol] + D Arabinose [periplasm] | several | - | WP_066765207.1 | -
FE2Gabcpp: Iron (II) transport via ABC system (GTP) (periplasm) | GTP [cytosol] + H2O [cytosol] + Fe2+ [periplasm] -> Fe2+ [cytosol] + GDP [cytosol] + H+ [cytosol] + Phosphate [cytosol] | several | - | WP_066761597.1 | -
FE2t4pp: Iron(II) transport out via antiport (periplasm) | Fe2+ [cytosol] + H+ [periplasm] + Potassium [periplasm] -> H+ [cytosol] + Potassium [cytosol] + Fe2+ [periplasm] | several | - | WP_066761527.1 and WP_066761529.1 and WP_066761530.1 and WP_066761535.1 | -